# Glutathione metabolism - Meyerozyma guilliermondii
KEGG pathway pgu00480
Organism: Meyerozyma guilliermondii (Eukaryotes > Fungi > Ascomycetes > Pichiomycetes)
The steps and any description are KEGG's general ones. This genome's genes are matched to them by orthology.
Class: Metabolism > Metabolism of other amino acids

[Glutathione biosynthesis, glutamate => glutathione (module M00118, partly present)]
1) L-Glutamate => gamma-L-Glutamyl-L-cysteine. ATP + L-Glutamate + L-Cysteine <=> ADP + Orthophosphate + gamma-L-Glutamyl-L-cysteine (R00894, EC 6.3.2.2). Catalysed by glutamate---cysteine ligase catalytic subunit: PGUG_03124.
2) gamma-L-Glutamyl-L-cysteine => Glutathione. ATP + gamma-L-Glutamyl-L-cysteine + Glycine <=> ADP + Orthophosphate + Glutathione (R00497, EC 6.3.2.3). Catalysed by glutathione synthase: PGUG_01005.

[Further reactions]
  5-Oxoproline => L-Glutamate. ATP + 5-Oxoproline + 2 H2O <=> ADP + Orthophosphate + L-Glutamate (R00251, EC 3.5.2.9). Catalysed by 5-oxoprolinase (ATP-hydrolysing): PGUG_05684, PGUG_05795, PGUG_01663, PGUG_05204.
  NADPH + Glutathione disulfide => NADP+ + Glutathione. 2 Glutathione + NADP+ <=> Glutathione disulfide + NADPH + H+ (R00115, EC 1.8.1.7). Catalysed by glutathione reductase (NADPH): PGUG_03331.
  Glutathione => Cys-Gly + L-Glutamate. Glutathione + H2O <=> Cys-Gly + L-Glutamate (R00494, EC 3.4.19.13). Catalysed by gamma-glutamyltranspeptidase / glutathione hydrolase: PGUG_04722, PGUG_04562.
  Cys-Gly => Glycine + L-Cysteine. Cys-Gly + H2O <=> L-Cysteine + Glycine (R00899, EC 3.4.13.-). Catalysed by Cys-Gly metallodipeptidase DUG1: PGUG_03060.
  Glutathione + L-Amino acid => (5-L-Glutamyl)-L-amino acid + Cys-Gly. Glutathione + L-Amino acid <=> Cys-Gly + (5-L-Glutamyl)-L-amino acid (R01262, EC 2.3.2.2). Catalysed by gamma-glutamyltranspeptidase / glutathione hydrolase: PGUG_04722, PGUG_04562.
  RX + Glutathione => R-S-Glutathione. RX + Glutathione <=> Halide + R-S-Glutathione (R03522, EC 2.5.1.18). Catalysed by glutathione S-transferase: PGUG_00604, PGUG_03276, PGUG_00606, PGUG_01445, PGUG_00605.
  R-S-Glutathione => R-S-Cysteinylglycine + L-Glutamate. R-S-Glutathione + H2O <=> R-S-Cysteinylglycine + L-Glutamate (R03916, EC 2.3.2.2). Catalysed by gamma-glutamyltranspeptidase / glutathione hydrolase: PGUG_04722, PGUG_04562.
  R-S-Cysteinylglycine => S-Substituted L-cysteine + Glycine. R-S-Cysteinylglycine + H2O <=> S-Substituted L-cysteine + Glycine (R04951, EC 3.4.13.-). Catalysed by Cys-Gly metallodipeptidase DUG1: PGUG_03060.
  Glutathione <=> Cys-Gly + 5-Oxoproline (R11861, EC 4.3.2.7). Catalysed by glutathione-specific gamma-glutamylcyclotransferase: PGUG_01373.
  Glutathione => Glutathione disulfide. 2 Glutathione + ROOH <=> Glutathione disulfide + H2O + ROH (R12578, EC 1.11.1.27). Catalysed by glutaredoxin/glutathione-dependent peroxiredoxin: PGUG_03867, PGUG_05748.
  Spermidine => Spermine. S-Adenosylmethioninamine + Spermidine <=> 5'-Methylthioadenosine + Spermine (R02869, EC 2.5.1.22). Catalysed by spermine synthase: PGUG_03218.
  Tryparedoxin => Tryparedoxin disulfide. 2'-Deoxyribonucleoside diphosphate + Tryparedoxin disulfide + H2O <=> Ribonucleoside diphosphate + Tryparedoxin (R08363, EC 1.17.4.1). Catalysed by ribonucleoside-diphosphate reductase subunit M1: PGUG_02918, PGUG_04094; ribonucleoside-diphosphate reductase subunit M2: PGUG_02981.
  Trypanothione => Trypanothione disulfide. 2'-Deoxyribonucleoside diphosphate + Trypanothione disulfide + H2O <=> Ribonucleoside diphosphate + Trypanothione (R08364, EC 1.17.4.1). Catalysed by ribonucleoside-diphosphate reductase subunit M1: PGUG_02918, PGUG_04094; ribonucleoside-diphosphate reductase subunit M2: PGUG_02981.
  NADP+ => NADPH. Isocitrate + NADP+ <=> 2-Oxoglutarate + CO2 + NADPH + H+ (R00267, EC 1.1.1.42). Catalysed by isocitrate dehydrogenase: PGUG_03659, PGUG_02805.
  NADP+ => NADPH. 6-Phospho-D-gluconate + NADP+ <=> D-Ribulose 5-phosphate + CO2 + NADPH + H+ (R01528, EC 1.1.1.44). Catalysed by 6-phosphogluconate dehydrogenase: PGUG_05084.
  NADP+ => NADPH. beta-D-Glucose 6-phosphate + NADP+ <=> D-Glucono-1,5-lactone 6-phosphate + NADPH + H+ (R02736, EC 1.1.1.363, 1.1.1.49). Catalysed by glucose-6-phosphate 1-dehydrogenase: PGUG_03724.
  L-Ornithine => Putrescine. L-Ornithine <=> Putrescine + CO2 (R00670, EC 4.1.1.17). Catalysed by ornithine decarboxylase: PGUG_04702.
  Putrescine => Spermidine. S-Adenosylmethioninamine + Putrescine <=> 5'-Methylthioadenosine + Spermidine (R01920, EC 2.5.1.16). Catalysed by spermidine synthase: PGUG_05047.
  Cadaverine => Aminopropylcadaverine. S-Adenosylmethioninamine + Cadaverine <=> 5'-Methylthioadenosine + Aminopropylcadaverine (R08359, EC 2.5.1.16). Catalysed by spermidine synthase: PGUG_05047.
